Organism: Microlunatus elymi. Proteins placed by automatic annotation (unreviewed entries).

Sub-pathway: iminoaspartate from L-aspartate (oxidase route)
Step 1 of 1: L-aspartate oxidase (EC 1.4.3.16). Genes: nadB (FOE78_20805, A0A516Q473)
  L-aspartate + O2 = iminosuccinate + H2O2 [RHEA:25876]

Sub-pathway: nicotinate D-ribonucleotide from nicotinate
Step 1 of 1: nicotinate phosphoribosyltransferase (EC 6.3.4.21). Genes: FOE78_07615 (A0A516Q5E8)
  5-phospho-alpha-D-ribose 1-diphosphate + nicotinate + ATP + H2O = nicotinate beta-D-ribonucleotide + ADP + phosphate + diphosphate [RHEA:36163]

Sub-pathway: quinolinate from L-kynurenine
Step 2 of 3: kynureninase (EC 3.7.1.3). Genes: FOE78_21485 (A0A516Q3Y1)
  L-kynurenine + H2O = anthranilate + L-alanine + H(+) [RHEA:16813]
  3-hydroxy-L-kynurenine + H2O = 3-hydroxyanthranilate + L-alanine + H(+) [RHEA:25143]

Sub-pathway: nicotinate D-ribonucleotide from quinolinate
Step 1 of 1: nicotinate-nucleotide diphosphorylase (carboxylating) (EC 2.4.2.19). Genes: FOE78_20810 (A0A516Q3R0)
  nicotinate beta-D-ribonucleotide + CO2 + diphosphate = quinolinate + 5-phospho-alpha-D-ribose 1-diphosphate + 2 H(+) [RHEA:12733]

Sub-pathway: deamido-NAD(+) from nicotinate D-ribonucleotide
Step 1 of 1: nicotinate-nucleotide adenylyltransferase (EC 2.7.7.18). Genes: nadD (FOE78_08785, A0A516Q5H0)
  nicotinate beta-D-ribonucleotide + ATP + H(+) = deamido-NAD(+) + diphosphate [RHEA:22860]

Sub-pathway: NAD(+) from deamido-NAD(+) (L-Gln route)
Step 1 of 1: NAD(+) synthase (glutamine-hydrolyzing) (EC 6.3.5.1). Genes: nadE (FOE78_04340, A0A516PVT8)
  deamido-NAD(+) + L-glutamine + ATP + H2O = L-glutamate + AMP + diphosphate + NAD(+) + H(+) [RHEA:24384]

Not placed at a step:
Other members. Genes: nadA (FOE78_20800, A0A516Q6J0)

Pathway: NAD(+) biosynthesis (cofactor biosynthesis) in Microlunatus elymi.
